Organism: Billgrantia endophytica. Proteins placed by automatic annotation (unreviewed entries).

Sub-pathway: sulfite from sulfate
Step 1 of 3: sulfate adenylyltransferase (EC 2.7.7.4). Genes: cysD (C1H69_15620, A0A2N7U010), cysN (C1H69_15625, A0A2N7U017)
  sulfate + ATP + H(+) = adenosine 5'-phosphosulfate + diphosphate [RHEA:18133]

Pathway: hydrogen sulfide biosynthesis (sulfur metabolism) in Billgrantia endophytica.
